Carbohydrate-active enzymes of one genome, by CAZy family (locus or protein name [GenBank protein]).
Glycoside Hydrolases (GH) in 1 proteins

GH5 (1): endoglucanase (fragment) [QNJ99265.1]

The entry described above is Trichosporon asahii YES5.